Organism: Halodesulfovibrio marinisediminis DSM 17456. Proteins placed by automatic annotation (unreviewed entries).

Sub-pathway: menaquinol from 1,4-dihydroxy-2-naphthoate
Step 2 of 2: demethylmenaquinone methyltransferase (EC 2.1.1.163). Genes: menG (SAMN02745161_1646, A0A1N6GJZ9)
  a 2-demethylmenaquinol + S-adenosyl-L-methionine = a menaquinol + S-adenosyl-L-homocysteine + H(+) [RHEA:42640]

Not placed at a step:
Member: futalosine hydrolase (EC 3.2.2.26). Genes: mqnB (SAMN02745161_1649, A0A1N6GK06)
  futalosine + H2O = dehypoxanthine futalosine + hypoxanthine [RHEA:25904]
Member: aminodeoxyfutalosine synthase (EC 2.5.1.120). Genes: mqnE (SAMN02745161_2087, A0A1N6H9E9)
  3-[(1-carboxyvinyl)-oxy]benzoate + S-adenosyl-L-methionine + H2O = 6-amino-6-deoxyfutalosine + hydrogencarbonate + L-methionine + H(+) [RHEA:33075]
Member: cyclic dehypoxanthinyl futalosine synthase (EC 1.21.98.1). Genes: mqnC (SAMN02745161_2088, A0A1N6H9G8)
  dehypoxanthine futalosine + S-adenosyl-L-methionine = cyclic dehypoxanthinylfutalosinate + 5'-deoxyadenosine + L-methionine + H(+) [RHEA:33083]
Member: 5,8-dihydroxy-2-naphthoate synthase (EC 4.1.99.29). Genes: mqnD (SAMN02745161_2086, A0A1N6H9I1)
  cyclic dehypoxanthinylfutalosinate = 1,4-dihydroxy-6-naphthoate + dihydroxyacetone [RHEA:33087]
Member: chorismate dehydratase (EC 4.2.1.151). Genes: mqnA (SAMN02745161_2089, A0A1N6H9Y7)
  chorismate = 3-[(1-carboxyvinyl)-oxy]benzoate + H2O [RHEA:40051]

Pathway: menaquinone biosynthesis (quinol/quinone metabolism) in Halodesulfovibrio marinisediminis DSM 17456.
